One subsystem of Roseitalea-porphyridii (paromita98/RECONSTRUCTION-OF-GENOME-SCALE-METABOLIC-MODEL), a genome-scale metabolic model of Roseitalea porphyridii: 6 reactions.

1. Nicotinate-nucleotide:dimethylbenzimidazole phospho-D-ribosyltransferase, EC 2.4.2.21
   Nicotinate ribonucleotide + Dimethylbenzimidazole ⇌ H+ + Niacin + alpha-Ribazole 5'-phosphate  (cytosol)

2. alpha-ribazole 5-phosphate phosphatase, EC 3.1.3.73
   H2O + alpha-Ribazole 5'-phosphate → Phosphate + alpha-Ribazole  (cytosol)

3. Adenosylcobalamin 5'-phosphate synthase, EC 2.7.8.26
   alpha-Ribazole + Adenosylcobinamide-GDP ⇌ H+ + GMP + Calomide  (cytosol)

4. Nicotinate-nucleotide 5-hydroxybenzimidazole phosphoribosyltransferase, EC 2.4.2.21
   Nicotinate ribonucleotide + 5-hydroxybenzimidazole → H+ + Niacin + N1-(5-Phospho-alpha-D-ribosyl)-5-hydroxybenzimidazole  (cytosol)

5. adenosylcobinamide-GDP ribazoletransferase, EC 2.7.8.26
   Adenosylcobinamide-GDP + N1-(5-Phospho-alpha-D-ribosyl)-5-hydroxybenzimidazole → H+ + GMP + Coalpha-[alpha-(5-hydroxybenzimidazolyl)]-Cobeta-adenosylcobamide 5'-phosphate  (cytosol)

6. adenosylcobalamin/?-ribazole phosphatase, EC 3.1.3.73
   H2O + Coalpha-[alpha-(5-hydroxybenzimidazolyl)]-Cobeta-adenosylcobamide 5'-phosphate → Phosphate + Coalpha-[alpha-(5-hydroxybenzimidazolyl)]-Cobeta-adenosylcobamide  (cytosol)

Subsystem: 5-methoxybenzimidazolyl adenosylcobamide biosynthesis from adenosylcobinamide-GDP